Glycerol degradation via glycerol kinase pathway in Pontibacter diazotrophicus

Class: Polyol metabolism. Proteins placed by automatic annotation (unreviewed entries).

Sub-pathway: sn-glycerol 3-phosphate from glycerol
Step 1 of 1: glycerol kinase (EC 2.7.1.30). Genes: glpK (DXT99_03120, A0A3D8LHG3)
  glycerol + ATP = sn-glycerol 3-phosphate + ADP + H(+) [RHEA:21644]
